Tyrosine metabolism - Methanobacterium paludis
KEGG pathway mew00350
Organism: Methanobacterium paludis (Prokaryotes > Archaea > Methanobacteriota > Methanobacterium)
The steps and any description are KEGG's general ones. This genome's genes are matched to them by orthology.
Class: Metabolism > Amino acid metabolism

## Reactions
  L-Tyrosine <=> 3-(4-Hydroxyphenyl)pyruvate. L-Tyrosine + 2-Oxoglutarate <=> 3-(4-Hydroxyphenyl)pyruvate + L-Glutamate (R00734, EC 2.6.1.1, 2.6.1.9). Catalysed by aspartate aminotransferase: MSWAN_1534, MSWAN_1773; histidinol-phosphate aminotransferase: MSWAN_0356.
  L-Tyrosine => Tyramine. L-Tyrosine <=> Tyramine + CO2 (R00736, EC 4.1.1.25). Catalysed by tyrosine decarboxylase / aspartate 1-decarboxylase: MSWAN_2027.
